Serine biosynthesis in Saccharomonospora viridis DSM 43017

Genome GCF_000023865.1 (Actinomycetota); 4 of 4 orthologous groups present.

- SerA, Phosphoglycerate dehydrogenase (COG0111; EC 1.1.1.95): SVIR_RS04270 (WP_012796367.1, 303 aa), SVIR_RS04335 (WP_012796380.1, 531 aa), SVIR_RS07455 (WP_015785882.1, 314 aa), SVIR_RS14720 (WP_015787301.1, 325 aa), SVIR_RS15695 (WP_015787493.1, 347 aa)
  (2R)-3-phosphoglycerate + NAD(+) = 3-phosphooxypyruvate + NADH + H(+)
- SerC, Phosphoserine aminotransferase (COG1932; EC 2.6.1.52): SVIR_RS16575 (WP_015787660.1, 376 aa)
  (1) O-phospho-L-serine + 2-oxoglutarate = 3-phosphooxypyruvate + L-glutamate. (2) 4-(phosphooxy)-L-threonine + 2-oxoglutarate = (R)-3-hydroxy-2-oxo-4-phosphooxybutanoate + L-glutamate
- SerB, Phosphoserine phosphatase (COG0560; EC 3.1.3.3): SVIR_RS01375 (WP_012795794.1, 323 aa), SVIR_RS14310 (WP_015787220.1, 409 aa), SVIR_RS17600 (WP_015787859.1, 280 aa)
  (1) O-phospho-L-serine + H2O = L-serine + phosphate. (2) O-phospho-D-serine + H2O = D-serine + phosphate
- GlyA, Glycine/serine hydroxymethyltransferase (COG0112; EC 2.1.2.1): SVIR_RS06520 (WP_015785697.1, 423 aa), SVIR_RS09165 (WP_041322706.1, 433 aa)
  (6R)-5,10-methylene-5,6,7,8-tetrahydrofolate + glycine + H2O = (6S)-5,6,7,8-tetrahydrofolate + L-serine
